A KEGG organism pathway
Organism: Brucella melitensis bv. 1 16M (Prokaryotes > Bacteria > Alphaproteobacteria > Brucella)
Derived from the reference map by orthology, which does not show that the pathway is active here.

## Reactions
- L-Tyrosine <=> 3-(4-Hydroxyphenyl)pyruvate. L-Tyrosine + 2-Oxoglutarate <=> 3-(4-Hydroxyphenyl)pyruvate + L-Glutamate (R00734, EC 2.6.1.1, 2.6.1.9). Catalysed by aspartate aminotransferase: BMEI0516; histidinol-phosphate aminotransferase: BMEI0080, BMEI1308, BMEI1309.
- Prephenate => 3-(4-Hydroxyphenyl)pyruvate. Prephenate + NAD+ <=> 3-(4-Hydroxyphenyl)pyruvate + CO2 + NADH + H+ (R01728, EC 1.3.1.12). Catalysed by cyclohexadieny/prephenate dehydrogenase: BMEI0079.

This pathway is Novobiocin biosynthesis - Brucella melitensis bv. 1 16M.
KEGG pathway bme00401
Class: Metabolism > Biosynthesis of other secondary metabolites
